LRRC8B: predicted functional interactions
Reactome functional interaction network. Organism: Homo sapiens.

LRRC8B has a predicted functional interaction (classifier score) with LRRC8C (0.97), LRRC8D (0.96), LRRC8E (0.96).